Aminoacyl-tRNA synthetases in Pseudobdellovibrio exovorus JSS

Genome GCF_000348725.1 (Bdellovibrionota); 22 of 26 orthologous groups present.

- AlaS, Alanyl-tRNA synthetase (COG0013; EC 6.1.1.7): A11Q_RS02750 (WP_015469261.1, 906 aa)
- AsnS, Aspartyl/asparaginyl-tRNA synthetase (COG0017; EC 6.1.1.22): A11Q_RS12890 (WP_015471266.1, 429 aa)
- ArgS, Arginyl-tRNA synthetase (COG0018; EC 6.1.1.19): A11Q_RS03510 (WP_015469410.1, 608 aa)
- AspS, Aspartyl-tRNA synthetase (COG0173; EC 6.1.1.12): A11Q_RS03090 (WP_015469330.1, 603 aa)
- CysS, Cysteinyl-tRNA synthetase (COG0215; EC 6.1.1.16): A11Q_RS05170 (WP_015469737.1, 486 aa)
- GatA, Asp-tRNAAsn/Glu-tRNAGln amidotransferase A subunit or related amidase (COG0154; EC 6.3.5.7): A11Q_RS00350 (WP_015468781.1, 490 aa), A11Q_RS11050 (WP_015470901.1, 489 aa)
- GatB, Asp-tRNAAsn/Glu-tRNAGln amidotransferase B subunit (COG0064): A11Q_RS00355 (WP_015468782.1, 482 aa)
- GatC, Asp-tRNAAsn/Glu-tRNAGln amidotransferase C subunit (COG0721): A11Q_RS00345 (WP_015468780.1, 94 aa)
- GRS1, Glycyl-tRNA synthetase (COG0423; EC 6.1.1.14): A11Q_RS04490 (WP_015469600.1, 457 aa)
- HisS, Histidyl-tRNA synthetase (COG0124; EC 6.1.1.21): A11Q_RS04310 (WP_015469565.1, 419 aa)
- IleS, Isoleucyl-tRNA synthetase (COG0060; EC 6.1.1.5): A11Q_RS10660 (WP_015470822.1, 932 aa)
- LeuS, Leucyl-tRNA synthetase (COG0495; EC 6.1.1.4): A11Q_RS11225 (WP_015470937.1, 797 aa)
- LysU, Lysyl-tRNA synthetase (class II) (COG1190; EC 6.1.1.6): A11Q_RS05125 (WP_015469728.1, 492 aa)
- MetG, Methionyl-tRNA synthetase (COG0143; EC 6.1.1.10): A11Q_RS05965 (WP_015469892.1, 652 aa), A11Q_RS07280 (WP_015470155.1, 688 aa)
- PheS, Phenylalanyl-tRNA synthetase alpha subunit (COG0016; EC 6.1.1.20): A11Q_RS07485 (WP_015470197.1, 339 aa)
- PheT, Phenylalanyl-tRNA synthetase beta subunit (COG0072; EC 6.1.1.20): A11Q_RS07480 (WP_015470196.1, 807 aa)
- ProS, Prolyl-tRNA synthetase (COG0442; EC 6.1.1.15): A11Q_RS09725 (WP_015470635.1, 580 aa)
- SerS, Seryl-tRNA synthetase (COG0172; EC 6.1.1.11): A11Q_RS00440 (WP_015468799.1, 430 aa)
- TrpS, Tryptophanyl-tRNA synthetase (COG0180; EC 6.1.1.2): A11Q_RS06210 (WP_015469942.1, 331 aa)
- TyrS, Tyrosyl-tRNA synthetase (COG0162; EC 6.1.1.1): A11Q_RS08535 (WP_015470406.1, 406 aa)
- ThrS, Threonyl-tRNA synthetase (COG0441; EC 6.1.1.3): A11Q_RS07555 (WP_015470212.1, 652 aa)
- ValS, Valyl-tRNA synthetase (COG0525; EC 6.1.1.9): A11Q_RS02605 (WP_015469232.1, 895 aa)
Not found in this genome: GlyS (COG0751), GlyQ (COG0752), LysS (COG1384), SepRS (COG2024)
